A KEGG organism pathway
Organism: Modestobacter italicus (Prokaryotes > Bacteria > Actinomycetota > Modestobacter)
Derived from the reference map by orthology, which does not show that the pathway is active here.

[Reactions]
- L-Glutamate => L-Glutamyl 5-phosphate. ATP + L-Glutamate <=> ADP + L-Glutamyl 5-phosphate (R00239, EC 2.7.2.11). Catalysed by glutamate 5-kinase: proB (MODMU_1726).
- L-Glutamyl 5-phosphate => L-Glutamate 5-semialdehyde. L-Glutamate 5-semialdehyde + Orthophosphate + NADP+ <=> L-Glutamyl 5-phosphate + NADPH + H+ (R03313, EC 1.2.1.41). Catalysed by glutamate-5-semialdehyde dehydrogenase: proA (MODMU_1729).

This pathway is Carbapenem biosynthesis - Modestobacter italicus.
KEGG pathway mmar00332
Class: Metabolism > Biosynthesis of other secondary metabolites
